Bipolaris_sorokiniana_COBRApy_compatible (JorgeAEP/JorgeEspejel_MasterThesis): Terpenoid backbone biosynthesis
Organism: Bipolaris sorokiniana
21 reactions and 24 genes.

reaction | equation | compartment | EC | gene rule | PMID
R02082: (R)-mevalonate:NADP+ oxidoreductase (CoA acylating) | 2 NADP+ + CoA + (R)-Mevalonate <-> 2 NADPH + 2 H+ + (S)-3-Hydroxy-3-methylglutaryl-CoA | system | 1.1.1.34 | COCSADRAFT_89878 | -
R01978: acetyl-CoA:acetoacetyl-CoA C-acetyltransferase (thioester-hydrolysing, carboxymethyl-forming) | CoA + (S)-3-Hydroxy-3-methylglutaryl-CoA <-> H2O + Acetyl-CoA + Acetoacetyl-CoA | system | 2.3.3.10 | COCSADRAFT_123923 | -
R00238: acetyl-CoA:acetyl-CoA C-acetyltransferase | 2 Acetyl-CoA <-> CoA + Acetoacetyl-CoA | system | 2.3.1.9, 2.3.1.16 | COCSADRAFT_38201 or COCSADRAFT_32931 or COCSADRAFT_37728 or COCSADRAFT_39866 or COCSADRAFT_133237 or COCSADRAFT_120981 | -
R02245: ATP:(R)-mevalonate 5-phosphotransferase | ATP + (R)-Mevalonate <-> ADP + (R)-5-Phosphomevalonate | system | 2.7.1.36 | COCSADRAFT_38688 | -
R03245: ATP:(R)-5-phosphomevalonate phosphotransferase | ATP + (R)-5-Phosphomevalonate <-> ADP + (R)-5-Diphosphomevalonate | system | 2.7.4.2 | COCSADRAFT_96876 | -
R01121: ATP:(R)-5-diphosphomevalonate carboxy-lyase (adding ATP; isopentenyl-diphosphate-forming); | ATP + (R)-5-Diphosphomevalonate <-> ADP + Orthophosphate + CO2 + Isopentenyl diphosphate | system | 4.1.1.33 | COCSADRAFT_272231 | -
R01123: isopentenyl-diphosphate Delta3-Delta2-isomerase | Isopentenyl diphosphate <-> Dimethylallyl diphosphate | system | 5.3.3.2 | COCSADRAFT_32570 | -
R01658: dimethylallyl-diphosphate:isopentenyl-diphosphate dimethylallyltranstransferase | Isopentenyl diphosphate + Dimethylallyl diphosphate <-> Diphosphate + Geranyl diphosphate | system | 2.5.1.1 | COCSADRAFT_33992 or COCSADRAFT_190132 or COCSADRAFT_169302 | -
R02003: geranyl-diphosphate:isopentenyl-diphosphate geranyltrans-transferase | Isopentenyl diphosphate + Geranyl diphosphate <-> Diphosphate + trans,trans-Farnesyl diphosphate | system | 2.5.1.10 | COCSADRAFT_33992 or COCSADRAFT_190132 | -
R02061: trans,trans-farnesyl-diphosphate:isopentenyl-diphosphate farnesyltranstransferase | Isopentenyl diphosphate + trans,trans-Farnesyl diphosphate <-> Diphosphate + Geranylgeranyl diphosphate | system | 2.5.1.29 | COCSADRAFT_190132 | -
R09246: geranylgeranyl-diphosphate:isopentenyl-diphosphate transferase (adding 2 isopentenyl units) | 2 Isopentenyl diphosphate + Geranylgeranyl diphosphate <-> 2 Diphosphate + all-trans-Hexaprenyl diphosphate | system | 2.5.1.82 | COCSADRAFT_169302 | -
R09245: (2E,6E)-farnesyl-diphosphate:isopentenyl-diphosphate farnesyltranstransferase (adding 3 isopentenyl units) | 3 Isopentenyl diphosphate + trans,trans-Farnesyl diphosphate <-> 3 Diphosphate + all-trans-Hexaprenyl diphosphate | system | 2.5.1.83 | COCSADRAFT_169302 | -
R09251: geranylgeranyl-diphosphate:isopentenyl-diphosphate transtransferase (adding 5 isopentenyl units) | 5 Isopentenyl diphosphate + Geranylgeranyl diphosphate <-> 5 Diphosphate + all-trans-Nonaprenyl diphosphate | system | 2.5.1.85 | COCSADRAFT_169302 | -
R09250: geranyl-diphosphate:isopentenyl-diphosphate transtransferase (adding 7 isopentenyl units) | 7 Isopentenyl diphosphate + Geranyl diphosphate <-> 7 Diphosphate + all-trans-Nonaprenyl diphosphate | system | 2.5.1.84 | COCSADRAFT_169302 | -
R09249: (2E,6E)-farnesyl-diphosphate:isopentenyl-diphosphate farnesyltranstransferase (adding 7 isopentenyl units) | 7 Isopentenyl diphosphate + trans,trans-Farnesyl diphosphate <-> 7 Diphosphate + all-trans-Decaprenyl diphosphate | system | 2.5.1.91 | COCSADRAFT_169302 | -
R09844: farnesyl-diphosphate:protein-cysteine farnesyltransferase | trans,trans-Farnesyl diphosphate + Protein-cysteine <-> Diphosphate + S-Farnesyl protein | system | 2.5.1.58 | COCSADRAFT_33087 or COCSADRAFT_173531 | -
R09845: CAAX protease | H2O + S-Farnesyl protein <-> Peptide + Protein C-terminal S-farnesyl-L-cysteine | system | 3.4.22.-, 3.4.24.84 | COCSADRAFT_146923 or COCSADRAFT_101488 | -
R04496: S-adenosyl-L-methionine:protein-C-terminal-S-farnesyl-L-cysteine O-methyltransferase | S-Adenosyl-L-methionine + Protein C-terminal S-farnesyl-L-cysteine <-> S-Adenosyl-L-homocysteine + Protein C-terminal S-farnesyl-L-cysteine methyl ester | system | 2.1.1.100 | COCSADRAFT_37331 | -
R03264: 2-trans,6-trans-farnesol:NADP+ 1-oxidoreductase | NADP+ + (2E,6E)-Farnesol <-> NADPH + H+ + 2-trans,6-trans-Farnesal | system | 1.1.1.216 | COCSADRAFT_155785 or COCSADRAFT_41946 | -
R09562: S-(2E,6E)-farnesyl-L-cysteine oxidase | H2O + Oxygen + Farnesylcysteine <-> Hydrogen peroxide + L-Cysteine + 2-trans,6-trans-Farnesal | system | 1.8.3.5, 1.8.3.6 | COCSADRAFT_157070 | -
R12895: trans-anhydromevalonate 5-phosphate carboxy-lyase; | trans-Anhydromevalonate 5-phosphate <-> CO2 + Isopentenyl phosphate | system | 4.1.1.126 | COCSADRAFT_199437 | -